Tricarboxylic acid cycle in Ligilactobacillus pobuzihii

Class: Carbohydrate metabolism. Proteins placed by automatic annotation (unreviewed entries).

Sub-pathway: (S)-malate from fumarate
Step 1 of 1: fumarate hydratase (EC 4.2.1.2). Genes: fumC (IV66_GL000321, A0A0R2L942)
  (S)-malate = fumarate + H2O [RHEA:12460]
